EMBL GEMs Pseudonocardia autotrophica DSM 43083: Xylan Metabolism
Organism: Pseudonocardia autotrophica DSM 43083
4 reactions and 2 genes.
The model file names no subsystems; reactions are grouped by the subsystem or pathway that their identifiers have in BiGG, VMH, KEGG or MetaCyc, so a group may be only a fragment of its pathway.

1. Alpha-glucuronidase, de-branching xylan
   H2O + Xylan (4 backbone units, 1 glcur side chain) <=> D-Glucuronate + Xylotetraose  (cytosol)

2. Exo-xylosidase
   3 H2O + Xylotetraose <=> 4 D-Xylose  (cytosol)
   Genes: WP_073574044.1 or WP_073575563.1

3. Exo-xylosidase
   2 H2O + Xylotriose <=> 3 D-Xylose  (cytosol)
   Genes: WP_073574044.1 or WP_073575563.1

4. Exo-xylosidase
   H2O + Xylobiose <=> 2 D-Xylose  (cytosol)
   Genes: WP_073574044.1 or WP_073575563.1

Genes: WP_073574044.1, WP_073575563.1